RNA biosynthesis > RNA polymerase III-dependent transcription > TFIIIf transcription factor heterodimer > large subunit
Salvia bowleyana, MapMan bin assignment (PLAZA 5.0)

Identifier: 15.4.6.2
Parent bin: RNA biosynthesis > RNA polymerase III-dependent transcription > TFIIIf transcription factor heterodimer

Genes assigned to this bin (1):
- SalBow6G3192
